MapMan bin: Cellular respiration > oxidative phosphorylation > NADH dehydrogenase complex > non-core modules > alpha subcomplex > component NDUFA9/39kDa
Species: Arabidopsis thaliana
Database: MapMan bin assignment (MapMan store resource 532)
Identifier: 2.4.1.4.1.8
Parent bin: Cellular respiration > oxidative phosphorylation > NADH dehydrogenase complex > non-core modules > alpha subcomplex

Genes assigned to this bin (1):
- AT2G20360 (NAD(P)-binding Rossmann-fold superfamily protein)
